L-methionine biosynthesis via salvage pathway in Jeotgalicoccus saudimassiliensis

Class: Amino-acid biosynthesis. Proteins placed by automatic annotation (unreviewed entries).

Other members. Genes: mtnN (BN1048_00721, A0A078LXJ7)
